UDP-alpha-D-glucuronate biosynthesis in Corynebacterium endometrii

Class: Nucleotide-sugar biosynthesis. Proteins placed by automatic annotation (unreviewed entries).

Sub-pathway: UDP-alpha-D-glucuronate from UDP-alpha-D-glucose
Step 1 of 1: UDP-glucose 6-dehydrogenase (EC 1.1.1.22). Genes: tuaD (CENDO_08160, A0A4P7QJ05)
  UDP-alpha-D-glucose + 2 NAD(+) + H2O = UDP-alpha-D-glucuronate + 2 NADH + 3 H(+) [RHEA:23596]
